Pentose phosphate pathway in Paludibacterium purpuratum

Class: Carbohydrate degradation. Proteins placed by automatic annotation (unreviewed entries).

Sub-pathway: D-ribose 5-phosphate from D-ribulose 5-phosphate (non-oxidative stage)
Step 1 of 1: ribose-5-phosphate isomerase (EC 5.3.1.6). Genes: rpiA (DFP86_109168, A0A4R7B307)
  aldehydo-D-ribose 5-phosphate = D-ribulose 5-phosphate [RHEA:14657]

Sub-pathway: D-glyceraldehyde 3-phosphate and beta-D-fructose 6-phosphate from D-ribose 5-phosphate and D-xylulose 5-phosphate (non-oxidative stage)
Step 2 of 3: transaldolase (EC 2.2.1.2). Genes: tal (DFP86_10457, A0A4V6PZ97)
  D-sedoheptulose 7-phosphate + D-glyceraldehyde 3-phosphate = D-erythrose 4-phosphate + beta-D-fructose 6-phosphate [RHEA:17053]

Sub-pathway: D-ribulose 5-phosphate from D-glucose 6-phosphate (oxidative stage)
Step 1 of 3: glucose-6-phosphate dehydrogenase (NADP(+)) (EC 1.1.1.49); glucose-6-phosphate dehydrogenase [NAD(P)(+)] (EC 1.1.1.363). Genes: zwf (DFP86_111101, A0A4R7B0Q6)
  D-glucose 6-phosphate + NADP(+) = 6-phospho-D-glucono-1,5-lactone + NADPH + H(+) [RHEA:15841]
Step 2 of 3: 6-phosphogluconolactonase (EC 3.1.1.31). Genes: pgl (DFP86_111102, A0A4R7B0W6)
  6-phospho-D-glucono-1,5-lactone + H2O = 6-phospho-D-gluconate + H(+) [RHEA:12556]
